One subsystem of 1076744.3 (emmamglass/ProbioticsAndWomensHealth), a genome-scale metabolic model of Allofranklinella schreckenbergeri: 17 reactions and 12 genes.
The model file names no subsystems; reactions are grouped by the subsystem or pathway that their identifiers have in BiGG, VMH, KEGG or MetaCyc, so a group may be only a fragment of its pathway.
Identifiers like acio:EAG14_08655 are KEGG genes, often of other species, which seem to stand in for this genome's matching genes.

1. (S)-2-acetolactate pyruvate-lyase (carboxylating), EC 2.2.1.6, 4.1.3.18
   2 Pyruvate + H+ → CO2 + (2S)-2-hydroxy-2-methyl-3-oxobutanoate  (cytosol)
   Genes: acio:EAG14_08655 or hyb:Q5W_12860

2. (R)-2,3-Dihydroxy-3-methylbutanoate:NADP+ oxidoreductase (isomerizing), EC 1.1.1.86
   NADPH + H+ + (2S)-2-hydroxy-2-methyl-3-oxobutanoate ⇌ NADP + (2R)-2,3-dihydroxy-3-methylbutanoate  (cytosol)
   Genes: cser:CCO03_12670

3. (R)-2,3-Dihydroxy-3-methylbutanoate hydro-lyase, EC 4.2.1.9
   (2R)-2,3-dihydroxy-3-methylbutanoate → H2O + 3-Methyl-2-oxobutanoate  (cytosol)
   Genes: hyn:F9K07_16965

4. 2-Isopropylmalate Synthase, EC 2.3.3.13, 4.1.3.12
   H2O + Acetyl-CoA + 3-Methyl-2-oxobutanoate → 2-Isopropylmalate + CoA + H+  (cytosol)
   Genes: dhk:BO996_24545 or cke:B5M06_00665 or puf:UFO1_2312 or ctt:CtCNB1_2090

5. Isopropylmalate Isomerase, EC 4.2.1.33
   2-Isopropylmalate ⇌ 2-Isopropylmaleate + H2O  (cytosol)
   Genes: otk:C6570_08375 or cke:B5M06_02000

6. Isopropylmalate Isomerase, EC 4.2.1.33
   3-Isopropylmalate ⇌ H2O + 2-Isopropylmaleate  (cytosol)
   Genes: otk:C6570_08375 or cke:B5M06_02000

7. Valine--Pyruvate Aminotransferase, EC 2.6.1.66
   Pyruvate + L-Valine ⇌ L-Alanine + 3-Methyl-2-oxobutanoate  (cytosol)
   Genes: boj:CBF45_14725

8. (S)-2-Acetolactate methylmutase, EC 1.1.1.86, 5.4.99.3
   (2S)-2-hydroxy-2-methyl-3-oxobutanoate ⇌ 2-Oxo-3-hydroxyisovalerate  (cytosol)
   Genes: cser:CCO03_12670

9. (R)-2,3-Dihydroxy-3-methylbutanoate:NADP+ oxidoreductase, EC 1.1.1.86
   NADP + 2,3-Dihydroxy-isovalerate ⇌ NADPH + H+ + 2-Oxo-3-hydroxyisovalerate  (cytosol)
   Genes: cser:CCO03_12670

10. (R)-2-Methylmalate Hydro-Lyase, EC 4.2.1.35
   D-Citramalate ⇌ H2O + Citraconate  (cytosol)
   Genes: otk:C6570_08375 or cke:B5M06_02000

11. 2-methylmaleate hydratase
   Citraconate + H2O ⇌ D-erythro-3-Methylmalate  (cytosol)
   Genes: otk:C6570_08375 or cke:B5M06_02000

12. (2R,3S)-3-methylmalate:NAD+ oxidoreductase, EC 1.1.1.85
   NAD + D-erythro-3-Methylmalate → NADH + CO2 + 2-Oxobutyrate  (cytosol)
   Genes: adn:Alide_3142

13. Acetolactate Synthase, EC 2.2.1.6
   Pyruvate + H+ + 2-Oxobutyrate ⇌ CO2 + 2-Aceto-2-hydroxybutanoate  (cytosol)
   Genes: acio:EAG14_08655 or hyb:Q5W_12860

14. (S)-2-Aceto-2-hydroxybutanoate:NADP+ oxidoreductase (isomerizing), EC 1.1.1.86, 5.4.99.3
   2-Aceto-2-hydroxybutanoate ⇌ (R)-3-Hydroxy-3-methyl-2-oxopentanoate  (cytosol)
   Genes: cser:CCO03_12670

15. (R)-2,3-Dihydroxy-3-methylpentanoate:NADP+ oxidoreductase, EC 1.1.1.86
   NADP + 2,3-Dihydroxy-3-methylvalerate ⇌ NADPH + H+ + (R)-3-Hydroxy-3-methyl-2-oxopentanoate  (cytosol)
   Genes: cser:CCO03_12670

16. Dihydroxy-Acid Dehydratase, EC 4.2.1.9
   2,3-Dihydroxy-3-methylvalerate → H2O + 3MOP  (cytosol)
   Genes: hyn:F9K07_16965

17. (2R,3S)-3-isopropylmalate:NAD+ oxidoreductase, EC 1.1.1.85
   NAD + 3-Isopropylmalate ⇌ 2-isopropyl-3-oxosuccinate + NADH + H+  (cytosol)
   Genes: adn:Alide_3142

Genes: acio:EAG14_08655, hyb:Q5W_12860, dhk:BO996_24545, cke:B5M06_00665, puf:UFO1_2312, ctt:CtCNB1_2090, otk:C6570_08375, cke:B5M06_02000, boj:CBF45_14725, hyn:F9K07_16965, adn:Alide_3142, cser:CCO03_12670

Subsystem: Valine, leucine and isoleucine biosynthesis